Pentose phosphate pathway in Alishewanella agri BL06

Class: Carbohydrate degradation. Proteins placed by automatic annotation (unreviewed entries).

Sub-pathway: D-ribose 5-phosphate from D-ribulose 5-phosphate (non-oxidative stage)
Step 1 of 1: ribose-5-phosphate isomerase (EC 5.3.1.6). Genes: rpiA (AGRI_05827, I9P3Q8)
  aldehydo-D-ribose 5-phosphate = D-ribulose 5-phosphate [RHEA:14657]

Sub-pathway: D-glyceraldehyde 3-phosphate and beta-D-fructose 6-phosphate from D-ribose 5-phosphate and D-xylulose 5-phosphate (non-oxidative stage)
Step 2 of 3: transaldolase (EC 2.2.1.2). Genes: tal (AGRI_07565, I8UBJ7)
  D-sedoheptulose 7-phosphate + D-glyceraldehyde 3-phosphate = D-erythrose 4-phosphate + beta-D-fructose 6-phosphate [RHEA:17053]

Sub-pathway: D-ribulose 5-phosphate from D-glucose 6-phosphate (oxidative stage)
Step 1 of 3: glucose-6-phosphate dehydrogenase (NADP(+)) (EC 1.1.1.49); glucose-6-phosphate dehydrogenase [NAD(P)(+)] (EC 1.1.1.363). Genes: zwf (AGRI_02800, I8U9X9)
  D-glucose 6-phosphate + NADP(+) = 6-phospho-D-glucono-1,5-lactone + NADPH + H(+) [RHEA:15841]
Step 2 of 3: 6-phosphogluconolactonase (EC 3.1.1.31). Genes: pgl (AGRI_02805, I9P509)
  6-phospho-D-glucono-1,5-lactone + H2O = 6-phospho-D-gluconate + H(+) [RHEA:12556]
Step 3 of 3: phosphogluconate dehydrogenase (NADP(+)-dependent, decarboxylating) (EC 1.1.1.44). Genes: AGRI_01625 (I9P6K5)
  6-phospho-D-gluconate + NADP(+) = D-ribulose 5-phosphate + CO2 + NADPH [RHEA:10116]
